One subsystem of YL32 (AGStecher/OMM12-Resource), a genome-scale metabolic model of Enterocloster clostridioformis: 8 reactions and 4 genes.

- 2-Oxoglutarate + L-Aspartate <-> L-Glutamate + Oxaloacetate in the cytosol. L-Aspartate:2-oxoglutarate aminotransferase (EC 2.6.1.1), encoded by QQR03154_1 or QQR03431_1.
- 2-Oxoglutarate + L-Phenylalanine <-> L-Glutamate + Phenylpyruvate in the cytosol. L-Phenylalanine:2-oxoglutarate aminotransferase (EC 2.6.1.1, 2.6.1.57, 2.6.1.27), encoded by QQR03154_1 or QQR03431_1.
- 2-Oxoglutarate + L-Tyrosine <-> L-Glutamate + p-hydroxyphenylpyruvate in the cytosol. L-Tyrosine:2-oxoglutarate aminotransferase (EC 2.6.1.1), encoded by QQR03154_1 or QQR03431_1.
- 2-Oxoglutarate + L-Cysteine <-> L-Glutamate + Mercaptopyruvate in the cytosol. L-Cysteine:2-oxoglutarate aminotransferase (EC 2.6.1.1), encoded by QQR03154_1 or QQR03431_1.
- 2-Oxoglutarate + L-Cysteate <-> L-Glutamate + 3-Sulfopyruvate in the cytosol. L-Cysteate:2-oxoglutarate aminotransferase (EC 2.6.1.1), encoded by QQR03154_1 or QQR03431_1.
- 2-Oxoglutarate + 3-Sulfinoalanine <-> L-Glutamate + 3-Sulfinopyruvate in the cytosol. 3-Sulfino-L-alanine:2-oxoglutarate aminotransferase (EC 2.6.1.1), encoded by QQR03154_1 or QQR03431_1.
- 2-Oxoglutarate + (2S,4R)-2-amino-4-hydroxypentanedioate <-> L-Glutamate + (2R)-2-hydroxy-4-oxopentanedioate in the cytosol. L-erythro-4-Hydroxyglutamate:2-oxoglutarate aminotransferase (EC 2.6.1.1), encoded by QQR03154_1 or QQR03431_1.
- L-Aspartate -> NH3 + Fumarate in the cytosol. L-Aspartate ammonia-lyase (EC 4.3.1.1), encoded by QQR00748_1 or QQR00749_1.

Subsystem: L-glutamate degradation II